CTP biosynthesis via de novo pathway in Cuscuta campestris

Class: Pyrimidine metabolism. Proteins placed by automatic annotation (unreviewed entries).

Sub-pathway: UDP from UMP (UMPK route)
Step 1 of 1: UMP kinase (EC 2.7.4.22). Genes: CCAM_LOCUS15837 (A0A484LCP3)
  UMP + ATP = UDP + ADP [RHEA:24400]

Sub-pathway: CTP from UDP
Step 2 of 2: CTP synthase (glutamine hydrolyzing) (EC 6.3.4.2). Genes: CCAM_LOCUS1617 (A0A484K1Z1), CCAM_LOCUS2971 (A0A484K9J9), CCAM_LOCUS6054 (A0A484KHD3), CCAM_LOCUS10430 (A0A484KX36), CCAM_LOCUS13696 (A0A484L6L0), CCAM_LOCUS20334 (A0A484LRV8), CCAM_LOCUS40105 (A0A484NBP0)
  UTP + L-glutamine + ATP + H2O = CTP + L-glutamate + ADP + phosphate + 2 H(+) [RHEA:26426]

Not placed at a step:
Other members. Genes: CCAM_LOCUS12829 (A0A484L412), CCAM_LOCUS16832 (A0A484LG19)
